A KEGG organism pathway
Organism: Methylobacterium mesophilicum (Prokaryotes > Bacteria > Alphaproteobacteria > Methylobacterium)
Derived from the reference map by orthology, which does not show that the pathway is active here.
Only part of this genome's gene assignments is listed here.

[Genes]
  MMSR116_23225: DNA-directed RNA polymerase subunit alpha [K03040; EC 2.7.7.6]
  rpoB (MMSR116_25650): DNA-directed RNA polymerase subunit beta [K03043; EC 2.7.7.6]
  rpoC (MMSR116_25655): DNA-directed RNA polymerase subunit beta' [K03046; EC 2.7.7.6]
  MMSR116_26515: DNA-directed RNA polymerase subunit omega [K03060; EC 2.7.7.6]

This pathway is RNA polymerase - Methylobacterium mesophilicum.
KEGG pathway mmes03020
Class: Genetic Information Processing > Transcription
